Organism: Salvia bowleyana
Source: MapMan bin assignment (PLAZA 5.0)

Genes assigned to this bin (1):
- SalBow5G1256

MapMan bin: RNA processing > messenger ribonucleoparticle (mRNP) export > TREX/THO mRNP trafficking complex > THO subcomplex > component THOC1/HPR1
Identifier: 16.10.1.1.1
Parent bin: RNA processing > messenger ribonucleoparticle (mRNP) export > TREX/THO mRNP trafficking complex > THO subcomplex
